Chondroitin sulfate biosynthesis in Picathartes gymnocephalus

Class: Glycan metabolism. Proteins placed by automatic annotation (unreviewed entries).

Member: protein xylosyltransferase (EC 2.4.2.26). Genes: Xylt1 (PICGYM_R04802, A0A851B592), Xylt2 (PICGYM_R00239, A0A851BMF5)
  L-seryl-[protein] + UDP-alpha-D-xylose = 3-O-(beta-D-xylosyl)-L-seryl-[protein] + UDP + H(+) [RHEA:50192]
